Pantothenate and CoA biosynthesis - Microbulbifer pacificus
KEGG pathway mpaf00770
Organism: Microbulbifer pacificus (Prokaryotes > Bacteria > other Gammaproteobacteria > Microbulbifer)
Genes are placed on KEGG's reference pathway by orthology. The organism may not use every step.
Class: Metabolism > Metabolism of cofactors and vitamins

[Coenzyme A biosynthesis, pantothenate => CoA (module M00120, complete in this genome)]
1. Pantothenate => D-4'-Phosphopantothenate. ATP + Pantothenate <=> ADP + D-4'-Phosphopantothenate (R03018, EC 2.7.1.33). Catalysed by type III pantothenate kinase: R5R33_06520.
2. D-4'-Phosphopantothenate => (R)-4'-Phosphopantothenoyl-L-cysteine. CTP + D-4'-Phosphopantothenate + L-Cysteine <=> CMP + Diphosphate + (R)-4'-Phosphopantothenoyl-L-cysteine (R04231, EC 6.3.2.5). Catalysed by phosphopantothenoylcysteine decarboxylase / phosphopantothenate---cysteine ligase: coaBC (R5R33_10010).
3. (R)-4'-Phosphopantothenoyl-L-cysteine => Pantetheine 4'-phosphate. (R)-4'-Phosphopantothenoyl-L-cysteine <=> Pantetheine 4'-phosphate + CO2 (R03269, EC 4.1.1.36). Catalysed by phosphopantothenoylcysteine decarboxylase / phosphopantothenate---cysteine ligase: coaBC.
4. Pantetheine 4'-phosphate <=> Dephospho-CoA. ATP + Pantetheine 4'-phosphate <=> Diphosphate + Dephospho-CoA (R03035, EC 2.7.7.3). Catalysed by pantetheine-phosphate adenylyltransferase: coaD (R5R33_10040).
5. Dephospho-CoA => CoA. ATP + Dephospho-CoA <=> ADP + CoA (R00130, EC 2.7.1.24). Catalysed by dephospho-CoA kinase: coaE (R5R33_04510).

[Pantothenate biosynthesis, valine/L-aspartate => pantothenate (module M00119, partly present)]
1. L-Valine <=> 3-Methyl-2-oxobutanoic acid. L-Valine + 2-Oxoglutarate <=> 3-Methyl-2-oxobutanoic acid + L-Glutamate (R01214, EC 2.6.1.42). Catalysed by branched-chain amino acid aminotransferase: R5R33_05650, R5R33_12080.
2. 3-Methyl-2-oxobutanoic acid => 2-Dehydropantoate. 5,10-Methylenetetrahydrofolate + 3-Methyl-2-oxobutanoic acid + H2O <=> Tetrahydrofolate + 2-Dehydropantoate (R01226, EC 2.1.2.11). Catalysed by 3-methyl-2-oxobutanoate hydroxymethyltransferase: panB (R5R33_05170).
3. 2-Dehydropantoate <=> (R)-Pantoate. Reaction R02472. No gene is listed for this step.
4. New starting compound: L-Aspartate => beta-Alanine. L-Aspartate <=> beta-Alanine + CO2 (R00489, EC 4.1.1.11). Catalysed by aspartate 1-decarboxylase: panD (R5R33_11085).
5. (R)-Pantoate + beta-Alanine => Pantothenate. ATP + (R)-Pantoate + beta-Alanine <=> AMP + Diphosphate + Pantothenate (R02473, EC 6.3.2.1). Catalysed by pantoate--beta-alanine ligase: panC (R5R33_11080).

[Further reactions]
3-Aminopropanal => beta-Alanine. 3-Aminopropanal + NAD+ + H2O <=> beta-Alanine + NADH + H+ (R00904, EC 1.2.1.3). Catalysed by aldehyde dehydrogenase (NAD+): R5R33_03785.
Pantetheine 4'-phosphate <=> Dephospho-CoA. Dephospho-CoA + H2O <=> Pantetheine 4'-phosphate + AMP (R03036, EC 3.6.1.9). Catalysed by nucleoside triphosphate diphosphatase: mazG (R5R33_02595).
CoA + Apo-[acyl-carrier protein] => Acyl-carrier protein + Adenosine 3',5'-bisphosphate. CoA + Apo-[acyl-carrier protein] <=> Adenosine 3',5'-bisphosphate + Acyl-carrier protein (R01625, EC 2.7.8.-). Catalysed by 4'-phosphopantetheinyl transferase: R5R33_07135.
Acyl-carrier protein => Pantetheine 4'-phosphate + Apo-[acyl-carrier protein]. Acyl-carrier protein + H2O <=> Pantetheine 4'-phosphate + Apo-[acyl-carrier protein] (R01623, EC 3.1.4.14). Catalysed by acyl carrier protein phosphodiesterase: R5R33_10125.
Pyruvate => (S)-2-Acetolactate. (S)-2-Acetolactate + CO2 <=> 2 Pyruvate (R00226, EC 2.2.1.6). Catalysed by acetolactate synthase I/II/III large subunit: R5R33_05955, R5R33_03780; acetolactate synthase I/III small subunit: ilvN (R5R33_05950).
(S)-2-Acetolactate => (R)-2,3-Dihydroxy-3-methylbutanoate. (R)-2,3-Dihydroxy-3-methylbutanoate + NADP+ <=> (S)-2-Acetolactate + NADPH + H+ (R04439, EC 1.1.1.86). Catalysed by ketol-acid reductoisomerase: ilvC (R5R33_05945).
(R)-2,3-Dihydroxy-3-methylbutanoate => 3-Methyl-2-oxobutanoic acid. (R)-2,3-Dihydroxy-3-methylbutanoate <=> 3-Methyl-2-oxobutanoic acid + H2O (R04441, EC 4.2.1.9). Catalysed by dihydroxy-acid dehydratase: ilvD (R5R33_12020).
3-Ureidopropionate => beta-Alanine. 3-Ureidopropionate + H2O <=> beta-Alanine + CO2 + Ammonia (R00905, EC 3.5.1.6). Catalysed by beta-ureidopropionase / N-carbamoyl-L-amino-acid hydrolase: R5R33_09330.
Pantetheine => Pantetheine 4'-phosphate. ATP + Pantetheine <=> ADP + Pantetheine 4'-phosphate (R02971, EC 2.7.1.33). Catalysed by type III pantothenate kinase: R5R33_06520.
N-((R)-Pantothenoyl)-L-cysteine => (R)-4'-Phosphopantothenoyl-L-cysteine. ATP + N-((R)-Pantothenoyl)-L-cysteine <=> ADP + (R)-4'-Phosphopantothenoyl-L-cysteine (R04391, EC 2.7.1.33). Catalysed by type III pantothenate kinase: R5R33_06520.

[Modules complete in this genome]
Valine/isoleucine biosynthesis, pyruvate => valine / 2-oxobutanoate => isoleucine (M00019)
Coenzyme A biosynthesis, pantothenate => CoA (M00120)
